Ethanolamine degradation in Janthinobacterium violaceinigrum

Class: Amine and polyamine degradation. Proteins placed by automatic annotation (unreviewed entries).

Member: ethanolamine ammonia-lyase (EC 4.3.1.7). Genes: eutC (GCN75_04420, A0A6I1I7I4), eutB (GCN75_04415, A0A6I1I890)
  ethanolamine = acetaldehyde + NH4(+) [RHEA:15313]
